starch biosynthesis

Organism: Solanum lycopersicum
Source: LycoCyc Gramene table (computationally predicted pathway/genome database)
The source copy stores no step order; order and directions below are inferred from shared metabolites.

Identifier: PWY-622
Pathway class: Glycogen and Starch Biosynthesis
Linked pathways: 3-phospho-D-glycerate -> Calvin-Benson-Bassham cycle; β-D-fructofuranose 6-phosphate -> Calvin-Benson-Bassham cycle; starch -> starch degradation II
Expected taxonomic range: Rhodophyta; Cyanobacteriota; Viridiplantae
Evidence in the reference record: experimental
References: PMID 10929100, 18400487, 23393426, 18815382, 11208806, 21185717, 12239416

Summary (from the reference record of this pathway):
General Background Glycogen and starch, megadalton-sized glucose polymers, are the major reservoir of readily available energy and carbon compounds in most living organisms, ranging from archaea, eubacteria and yeasts, up to higher eukaryotes including plants and animals. Only parasites seem to lack enzymes for the metabolism of these compounds [PMID 12175798]. The linkages between the glucose units in glycogen are comprised of approximately 90% α-1,4 linkages, with the remainder being α-1,6 branch glucosyl linkages. The average chain length is about 12 to 14 glucose units. T he structure of starch in higher plants differs from that of glycogen in animals and bacteria in that amylopectin, a major component of starch, has a highly organized structure designated as tandem-cluster structure, in which the structural unit clusters are tandem-linked to form amylopectin molecules. The tandem-cluster structure of amylopectin is considered to be synthesized by concerted reactions catalyzed by three classes of enzymes, i.e. starch synthase, starch branching enzyme and starch debranching enzyme, each of which is composed of multiple isozymes having different contribution to the cluster structure. In contrast, it is generally accepted that glycogen can be synthesized by a single form of glycogen synthase and glycogen branching enzyme in animals and bacteria. Glycogen and starch synthases are classified in two large and distinct famillies: the mammalian and yeast enzymes utilize UDP-α-D-glucose as the glucosyl group donor (see glycogen biosynthesis), while bacterial and plant enzymes prefer ADP-α-D-glucose (see glycogen biosynthesis I (from ADP-D-Glucose) and starch biosynthesis). It has been reported that cyanobacteria synthesize glycogen while red algae produce floridean-starch with structure that is intermediate between starch and glycogen, and that green algae accumulate amylopectin-like polysaccharides. However, some cyanobacteria have distinct α-polyglucans (which were designated as semi-amylopectin), making them a transition point between glycogen and starch biosynthesis [PMID 15695453]. About This Pathway Starch is an α-glucan. Its counter part in animals is glycogen. There are two types of starch: amylose and amylopectin. Amylose contains up to several thousand α-glucosyl units linked almost exclusively in α(1->4) linkage with very few branches of α(1->6) linkage. Amylose accounts for 30% of starch. Amylopectin, on the other hand is a much more branched molecule and contains up to several million glucosyl residues. Amylopectin accounts for 70% of starch. Starch is synthesized in plastids, including chloroplasts in photosynthetic tissues and amyloplasts in non-photosynthetic tissues such as seeds, roots, and tubers. Starch synthesized in chloroplasts of photosynthetic tissues is degraded to hexoses during the dark period. The derived hexoses are exported to the cytosol and used in sucrose synthesis. But the majority of hexoses derived from starch degradation are converted to triose phosphate which is then transported to the cytosol for sucrose synthesis. Sucrose can be readily transported to non-photosynthetic tissues to support plant growth or for starch synthesis in amyloplasts. The starch biosynthesis pathway depicted here includes both chloroplast and amyloplast pathways. The starting point for chloroplast pathway is fructose-6-phosphate, a product of photosynthetic carbon fixation. The starting point for amyloplast pathway is glucose-1-phosphate, a product of sucrose degradation. Studies from potato, pea, and maize indicate that glucose-6-phosphate, in addition to glucose-1-phosphate, can be imported into the amyloplast and can serve as the starting point for starch biosynthesis [PMID 10929100].

Reaction steps:
1. D-glucopyranose 6-phosphate <=> α-D-glucopyranose 1-phosphate (EC 5.4.2.2; PHOSPHOGLUCMUT-RXN)
   enzyme: phosphoglucomutase, encoded by SGN-U571390, SGN-U580653, SGN-U580596, SGN-U569729
   enzyme: Phosphoglucomutase, encoded by SGN-U571869
2. H+ + α-D-glucopyranose 1-phosphate + ATP => ADP-α-D-glucose + diphosphate (EC 2.7.7.27; GLUC1PADENYLTRANS-RXN)
   enzyme: ADP-glucose pyrophosphorylase, encoded by SGN-U581811, SGN-U577904, SGN-U581814, SGN-U569800, SGN-U581813
3. ADP-α-D-glucose + a (1→4)-α-D-glucan => ADP + a (1→4)-α-D-glucan (EC 2.4.1.21; GLYCOGENSYN-RXN)
   enzyme: Soluble starch synthase 1, chloroplastic/amyloplastic, encoded by SGN-U568940
   enzyme: Glycogen synthase, encoded by SGN-U583888, SGN-U568513
   enzyme: transferase, transferring glycosyl groups, encoded by SGN-U568315, SGN-U568314
   enzyme: Granule-bound starch synthase 2, chloroplastic/amyloplastic, encoded by SGN-U567955, SGN-U567954
4. n (1→4)-α-D-glucan => n starch (EC 2.4.1.18; RXN-7710)
   enzyme: 1,4-alpha-glucan branching enzyme, encoded by SGN-U570970, SGN-U580357
5. α-D-glucose 6-phosphate <=> β-D-fructofuranose 6-phosphate (EC 5.3.1.9; PGLUCISOM-RXN)
   enzyme: glucose-6-phosphate isomerase, encoded by SGN-U576754, SGN-U568685, SGN-U576755

Genes (22): SGN-U571390, SGN-U571869, SGN-U580653, SGN-U580596, SGN-U569729, SGN-U581811, SGN-U577904, SGN-U581814, SGN-U569800, SGN-U581813, SGN-U568940, SGN-U583888, SGN-U568315, SGN-U568513, SGN-U567955, SGN-U567954, SGN-U568314, SGN-U570970, SGN-U580357, SGN-U576754, SGN-U568685, SGN-U576755
